Autophagy - other - Candida albicans
KEGG pathway cal04136
Organism: Candida albicans (Eukaryotes > Fungi > Ascomycetes > Pichiomycetes)
Projected from a reference pathway through KEGG orthologs, so not all of it need apply to this organism.
Class: Cellular Processes > Transport and catabolism

Autophagy is a degradative pathway for the removal of cytoplasmic materials in eukaryotic cells, and is characterized by the formation of a double-membrane structure called the autophagosome, either in a housekeeping capacity or during stress and senescence. The process of autophagy could be divided into several stages: induction, vesicle nucleation, elongation and closure, and fusion and digestion. Most essential autophagic machineries are conserved throughout eukaryotes (see map04140 for animals and map04138 for fungi). This map is for other eukaryotes including plants and protists, where autophagy related genes (ATGs) play similar roles in the life cycle. However, autophagy has been relatively less studied in lower eukaryotes.

## Interactions and regulation (reference wiring, genes placed by orthology)
- Key: -> activation, -| inhibition, => induced expression, =| repressed expression, --- binding, -+- dissociation, ..> indirect effect, -/- lost interaction, ... state change.
- KOG1 --- TOR1
- TOR1 --- CaO19.3862
- the complex of KOG1 + TOR1 + CaO19.3862 -| the complex of ATG1 + CaO19.2848 + CaO19.4614 + CaO19.5249 (phosphorylation)
- the complex of KOG1 + TOR1 + CaO19.3862 -> CaO19.4626
- CaO19.4626 -> PPH21
- PPH21 -| the complex of ATG1 + CaO19.2848 + CaO19.4614 + CaO19.5249 (dephosphorylation)
- ATG1 -> CaO19.2848
- CaO19.2848 --- CaO19.5249; CaO19.4614
- CaO19.4614 --- CaO19.5249
- VPS34 -> 1-Phosphatidyl-D-myo-inositol (phosphorylation)
- CaO19.3677 --- CaO19.5033
- the complex of CaO19.5033 + CaO19.3677 -> AUT7 (indirect effect)
- the complex of CaO19.5033 + CaO19.3677 -> CaO19.6020
- CaO19.6020 -> AUT7
- CaO19.2401 -> AUT7
- CaO19.2401 -| the complex of AUT7 + Phosphatidylethanolamine
- APG7 -> CaO19.5033; AUT7

## Genes
- KOG1 (CAALFM_C105460WA): ubiquitin-binding TORC1 subunit [K07204]
- TOR1 (CAALFM_C207330WA): phosphatidylinositol kinase-related protein kinase [K07203; EC 2.7.11.1]
- CaO19.3862 (CAALFM_CR06090WA): TOR complex subunit [K08266]
- ATG1 (CAALFM_C404450CA): serine/threonine protein kinase [K08269; EC 2.7.11.1]
- CaO19.2848 (CAALFM_CR02910WA): serine/threonine protein kinase regulatory subunit [K08331]
- CaO19.5249 (CAALFM_C112150CA): hypothetical protein [K19730]
- CaO19.4614 (CAALFM_C401790WA): autophagy protein [K08330]
- CaO19.4626 (CAALFM_C401670CA): hypothetical protein [K17606]
- PPH21 (CAALFM_C301600WA): phosphoprotein phosphatase 2A catalytic subunit [K04382; EC 3.1.3.16]
- ATG9 (CAALFM_C305040CA): autophagy protein [K17907]
- SPO72 (CAALFM_C206010WA): Spo72p [K17906]
- CaO19.6064 (CAALFM_C100430WA): phosphoinositide binding protein [K17908]
- CaO19.3030 (CAALFM_C103330CA): hypothetical protein [K17908]
- CaO19.2733 (CAALFM_C402670WA): beclin 1 [K08334]
- VPS34 (CAALFM_C106680WA): phosphatidylinositol 3-kinase [K00914; EC 2.7.1.137]
- VPS15 (CAALFM_C601190CA): ubiquitin-binding serine/threonine protein kinase [K08333; EC 2.7.11.1]
- CaO19.5033 (CAALFM_C113950CA): hypothetical protein [K08336]
- CaO19.3677 (CAALFM_C102200CA): hypothetical protein [K08339]
- APG7 (CAALFM_CR06730WA): Apg7p [K08337]
- CaO19.6020 (CAALFM_C100860WA): hypothetical protein [K08343]
- AUT7 (CAALFM_C105700WA): ubiquitin-like protein [K08341]
- CaO19.2401 (CAALFM_CR03220CA): cysteine protease [K08342; EC 3.4.22.-]
